D-Glutamine and D-glutamate metabolism in Pseudomonas knackmussii B13
Subsystem of KBase model GCF_000689415.1, a genome-scale metabolic model of Pseudomonas knackmussii B13. It holds 3 reactions and 3 genes.
The model file names no subsystems; reactions are grouped by the subsystem or pathway that their identifiers have in BiGG, VMH, KEGG or MetaCyc, so a group may be only a fragment of its pathway.

1. UDP-N-acetylmuramate:L-alanine ligase (ADP-forming), EC 6.3.2.8
   ATP + L-Alanine + UDP-MurNAc → ADP + Phosphate + H+ + UDP-N-acetylmuramoyl-L-alanine  (cytosol)
   Genes: PKB_RS22230

2. UDP-N-acetylmuramoyl-L-alanine:D-glutamate ligase(ADP-forming), EC 6.3.2.9
   ATP + D-Glutamate + UDP-N-acetylmuramoyl-L-alanine → ADP + Phosphate + H+ + UDP-N-acetylmuramoyl-L-alanyl-D-glutamate  (cytosol)
   Genes: PKB_RS22245

3. glutamate racemase, EC 5.1.1.3
   L-Glutamate ⇌ D-Glutamate  (cytosol)
   Genes: PKB_RS04280